Organism: Solanum tuberosum
Source: MapMan bin assignment (Mercator4 v7, UniTato)

Genes assigned to this bin (3):
- Soltu.DM.04G006100
- Soltu.DM.04G019020
- Soltu.DM.04G019030

MapMan bin: Cell division > cytokinesis > preprophase microtubule organization > TON1-TRM-PP2A (TTP) preprophase band formation complex > component *(TON1)
Identifier: 12.4.1.2.1
Parent bin: Cell division > cytokinesis > preprophase microtubule organization > TON1-TRM-PP2A (TTP) preprophase band formation complex
